A KEGG organism pathway
Organism: Phyllostomus hastatus (greater spear-nosed bat) (Eukaryotes > Animals > Mammals > Chiroptera)
Genes are placed on KEGG's reference pathway by orthology. The organism may not use every step.

Reaction sequence 1:
Step 1: Acyl-CoA + Acetyl-CoA => 3-Oxoacyl-CoA. Acyl-CoA + Acetyl-CoA <=> CoA + 3-Oxoacyl-CoA (R00391, EC 2.3.1.16). Catalysed by acetyl-CoA acyltransferase 2: ACAA2 (123826347); acetyl-CoA acyltransferase: HADHB (123822437).
Step 2: 3-Oxoacyl-CoA <=> (3S)-3-Hydroxyacyl-CoA. (3S)-3-Hydroxyacyl-CoA + NAD+ <=> 3-Oxoacyl-CoA + NADH + H+ (R01778, EC 1.1.1.211, 1.1.1.35). Catalysed by 3-hydroxyacyl-CoA dehydrogenase: HADH (123806951); enoyl-CoA hydratase / long-chain 3-hydroxyacyl-CoA dehydrogenase: HADHA (123822436).
Step 3: (3S)-3-Hydroxyacyl-CoA <=> trans-2,3-Dehydroacyl-CoA. (3S)-3-Hydroxyacyl-CoA <=> trans-2,3-Dehydroacyl-CoA + H2O (R02685, EC 4.2.1.17). Catalysed by enoyl-CoA hydratase: ECHS1 (123828963); enoyl-CoA hydratase / long-chain 3-hydroxyacyl-CoA dehydrogenase: HADHA.
Step 4: trans-2,3-Dehydroacyl-CoA => Acyl-CoA. Acyl-CoA + NADP+ <=> trans-2,3-Dehydroacyl-CoA + NADPH + H+ (R07162, EC 1.3.1.38). Catalysed by mitochondrial enoyl-[acyl-carrier protein] reductase / trans-2-enoyl-CoA reductase: MECR (123831821).
Step 5: From the substrate of step 1: Butanoyl-CoA + Acetyl-CoA => 3-Oxohexanoyl-CoA. Acetyl-CoA + Butanoyl-CoA <=> CoA + 3-Oxohexanoyl-CoA (R01177, EC 2.3.1.16). Catalysed by acetyl-CoA acyltransferase 2: ACAA2; acetyl-CoA acyltransferase: HADHB.
Step 6: 3-Oxohexanoyl-CoA <=> (S)-Hydroxyhexanoyl-CoA. (S)-Hydroxyhexanoyl-CoA + NAD+ <=> 3-Oxohexanoyl-CoA + NADH + H+ (R04748, EC 1.1.1.211, 1.1.1.35). Catalysed by 3-hydroxyacyl-CoA dehydrogenase: HADH; enoyl-CoA hydratase / long-chain 3-hydroxyacyl-CoA dehydrogenase: HADHA.
Step 7: (S)-Hydroxyhexanoyl-CoA <=> trans-Hex-2-enoyl-CoA. (S)-Hydroxyhexanoyl-CoA <=> trans-Hex-2-enoyl-CoA + H2O (R04749, EC 4.2.1.17). Catalysed by enoyl-CoA hydratase: ECHS1; enoyl-CoA hydratase / long-chain 3-hydroxyacyl-CoA dehydrogenase: HADHA.
Step 8: trans-Hex-2-enoyl-CoA => Hexanoyl-CoA. trans-Hex-2-enoyl-CoA + NADPH + H+ <=> Hexanoyl-CoA + NADP+ (R06985, EC 1.3.1.38). Catalysed by mitochondrial enoyl-[acyl-carrier protein] reductase / trans-2-enoyl-CoA reductase: MECR.
Step 9: Hexanoyl-CoA + Acetyl-CoA => 3-Oxooctanoyl-CoA. Hexanoyl-CoA + Acetyl-CoA <=> CoA + 3-Oxooctanoyl-CoA (R04747, EC 2.3.1.16). Catalysed by acetyl-CoA acyltransferase 2: ACAA2; acetyl-CoA acyltransferase: HADHB.
Step 10: 3-Oxooctanoyl-CoA <=> (S)-3-Hydroxyoctanoyl-CoA. (S)-3-Hydroxyoctanoyl-CoA + NAD+ <=> 3-Oxooctanoyl-CoA + NADH + H+ (R04745, EC 1.1.1.211, 1.1.1.35). Catalysed by 3-hydroxyacyl-CoA dehydrogenase: HADH; enoyl-CoA hydratase / long-chain 3-hydroxyacyl-CoA dehydrogenase: HADHA.
Step 11: (S)-3-Hydroxyoctanoyl-CoA <=> trans-Oct-2-enoyl-CoA. (S)-3-Hydroxyoctanoyl-CoA <=> trans-Oct-2-enoyl-CoA + H2O (R04746, EC 4.2.1.17). Catalysed by enoyl-CoA hydratase: ECHS1; enoyl-CoA hydratase / long-chain 3-hydroxyacyl-CoA dehydrogenase: HADHA.
Step 12: trans-Oct-2-enoyl-CoA => Octanoyl-CoA. Octanoyl-CoA + NADP+ <=> trans-Oct-2-enoyl-CoA + NADPH + H+ (R03776, EC 1.3.1.38). Catalysed by mitochondrial enoyl-[acyl-carrier protein] reductase / trans-2-enoyl-CoA reductase: MECR.
Step 13: Octanoyl-CoA + Acetyl-CoA => 3-Oxodecanoyl-CoA. Octanoyl-CoA + Acetyl-CoA <=> CoA + 3-Oxodecanoyl-CoA (R03778, EC 2.3.1.16). Catalysed by acetyl-CoA acyltransferase 2: ACAA2; acetyl-CoA acyltransferase: HADHB.
Step 14: 3-Oxodecanoyl-CoA <=> (S)-Hydroxydecanoyl-CoA. (S)-Hydroxydecanoyl-CoA + NAD+ <=> 3-Oxodecanoyl-CoA + NADH + H+ (R04743, EC 1.1.1.211, 1.1.1.35). Catalysed by 3-hydroxyacyl-CoA dehydrogenase: HADH; enoyl-CoA hydratase / long-chain 3-hydroxyacyl-CoA dehydrogenase: HADHA.
Step 15: (S)-Hydroxydecanoyl-CoA <=> trans-Dec-2-enoyl-CoA. (S)-Hydroxydecanoyl-CoA <=> trans-Dec-2-enoyl-CoA + H2O (R04744, EC 4.2.1.17). Catalysed by enoyl-CoA hydratase: ECHS1; enoyl-CoA hydratase / long-chain 3-hydroxyacyl-CoA dehydrogenase: HADHA.
Step 16: trans-Dec-2-enoyl-CoA => Decanoyl-CoA. Decanoyl-CoA + NADP+ <=> trans-Dec-2-enoyl-CoA + NADPH + H+ (R04753, EC 1.3.1.38). Catalysed by mitochondrial enoyl-[acyl-carrier protein] reductase / trans-2-enoyl-CoA reductase: MECR.
Step 17: Decanoyl-CoA + Acetyl-CoA => 3-Oxododecanoyl-CoA. Decanoyl-CoA + Acetyl-CoA <=> CoA + 3-Oxododecanoyl-CoA (R04742, EC 2.3.1.16). Catalysed by acetyl-CoA acyltransferase 2: ACAA2; acetyl-CoA acyltransferase: HADHB.
Step 18: 3-Oxododecanoyl-CoA <=> (S)-3-Hydroxydodecanoyl-CoA. (S)-3-Hydroxydodecanoyl-CoA + NAD+ <=> 3-Oxododecanoyl-CoA + NADH + H+ (R04741, EC 1.1.1.211, 1.1.1.35). Catalysed by 3-hydroxyacyl-CoA dehydrogenase: HADH; enoyl-CoA hydratase / long-chain 3-hydroxyacyl-CoA dehydrogenase: HADHA.
Step 19: (S)-3-Hydroxydodecanoyl-CoA <=> 2-trans-Dodecenoyl-CoA. (S)-3-Hydroxydodecanoyl-CoA <=> 2-trans-Dodecenoyl-CoA + H2O (R04170, EC 4.2.1.17). Catalysed by enoyl-CoA hydratase: ECHS1; enoyl-CoA hydratase / long-chain 3-hydroxyacyl-CoA dehydrogenase: HADHA.
Step 20: 2-trans-Dodecenoyl-CoA => Lauroyl-CoA. Lauroyl-CoA + NADP+ <=> 2-trans-Dodecenoyl-CoA + NADPH + H+ (R03856, EC 1.3.1.38). Catalysed by mitochondrial enoyl-[acyl-carrier protein] reductase / trans-2-enoyl-CoA reductase: MECR.
Step 21: Lauroyl-CoA + Acetyl-CoA => 3-Oxotetradecanoyl-CoA. Lauroyl-CoA + Acetyl-CoA <=> CoA + 3-Oxotetradecanoyl-CoA (R03858, EC 2.3.1.16). Catalysed by acetyl-CoA acyltransferase 2: ACAA2; acetyl-CoA acyltransferase: HADHB.
Step 22: 3-Oxotetradecanoyl-CoA <=> (S)-3-Hydroxytetradecanoyl-CoA. (S)-3-Hydroxytetradecanoyl-CoA + NAD+ <=> 3-Oxotetradecanoyl-CoA + NADH (R04739, EC 1.1.1.211, 1.1.1.35). Catalysed by 3-hydroxyacyl-CoA dehydrogenase: HADH; enoyl-CoA hydratase / long-chain 3-hydroxyacyl-CoA dehydrogenase: HADHA.
Step 23: (S)-3-Hydroxytetradecanoyl-CoA <=> trans-Tetradec-2-enoyl-CoA. (S)-3-Hydroxytetradecanoyl-CoA <=> trans-Tetradec-2-enoyl-CoA + H2O (R04740, EC 4.2.1.17). Catalysed by enoyl-CoA hydratase: ECHS1; enoyl-CoA hydratase / long-chain 3-hydroxyacyl-CoA dehydrogenase: HADHA.
Step 24: trans-Tetradec-2-enoyl-CoA => Tetradecanoyl-CoA. Tetradecanoyl-CoA + NADP+ <=> trans-Tetradec-2-enoyl-CoA + NADPH + H+ (R03989, EC 1.3.1.38). Catalysed by mitochondrial enoyl-[acyl-carrier protein] reductase / trans-2-enoyl-CoA reductase: MECR.
Step 25: Tetradecanoyl-CoA + Acetyl-CoA => 3-Oxopalmitoyl-CoA. Tetradecanoyl-CoA + Acetyl-CoA <=> CoA + 3-Oxopalmitoyl-CoA (R03991, EC 2.3.1.16). Catalysed by acetyl-CoA acyltransferase 2: ACAA2; acetyl-CoA acyltransferase: HADHB.
Step 26: 3-Oxopalmitoyl-CoA <=> (S)-3-Hydroxyhexadecanoyl-CoA. (S)-3-Hydroxyhexadecanoyl-CoA + NAD+ <=> 3-Oxopalmitoyl-CoA + NADH + H+ (R04737, EC 1.1.1.211, 1.1.1.35). Catalysed by 3-hydroxyacyl-CoA dehydrogenase: HADH; enoyl-CoA hydratase / long-chain 3-hydroxyacyl-CoA dehydrogenase: HADHA.
Step 27: (S)-3-Hydroxyhexadecanoyl-CoA <=> trans-Hexadec-2-enoyl-CoA. (S)-3-Hydroxyhexadecanoyl-CoA <=> trans-Hexadec-2-enoyl-CoA + H2O (R04738, EC 4.2.1.17). Catalysed by enoyl-CoA hydratase: ECHS1; enoyl-CoA hydratase / long-chain 3-hydroxyacyl-CoA dehydrogenase: HADHA.
Step 28: trans-Hexadec-2-enoyl-CoA => Palmitoyl-CoA. Palmitoyl-CoA + NADP+ <=> trans-Hexadec-2-enoyl-CoA + NADPH + H+ (R01278, EC 1.3.1.38). Catalysed by mitochondrial enoyl-[acyl-carrier protein] reductase / trans-2-enoyl-CoA reductase: MECR.

Further reactions:
  Palmitoyl-CoA => Hexadecanoic acid. Palmitoyl-CoA + H2O <=> CoA + Hexadecanoic acid (R01274, EC 3.1.2.2, 3.1.2.22). Catalysed by acyl-coenzyme A thioesterase 1/2/4: 123808265, 123808267, 123808379, 123808582, 123808865; palmitoyl-protein thioesterase: PPT2 (123810343), PPT1 (123831750); acyl-coenzyme A thioesterase 7: ACOT7 (123831685).
  Malonyl-CoA + Very-long-chain acyl-CoA => Very-long-chain 3-oxoacyl-CoA. Very-long-chain acyl-CoA + Malonyl-CoA <=> Very-long-chain 3-oxoacyl-CoA + CO2 + CoA (R10825, EC 2.3.1.199). Catalysed by elongation of very long chain fatty acids protein 6: ELOVL6 (123806833); elongation of very long chain fatty acids protein 2: ELOVL2 (123824070); elongation of very long chain fatty acids protein 5: ELOVL5 (123821743); elongation of very long chain fatty acids protein 1: ELOVL1 (123831880); elongation of very long chain fatty acids protein 3: ELOVL3 (123829038); elongation of very long chain fatty acids protein 4: ELOVL4 (123821311); elongation of very long chain fatty acids protein 7: ELOVL7 (123824716).
  Very-long-chain 3-oxoacyl-CoA => Very-long-chain (3R)-3-hydroxyacyl-CoA. Very-long-chain (3R)-3-hydroxyacyl-CoA + NADP+ <=> Very-long-chain 3-oxoacyl-CoA + NADPH + H+ (R10826, EC 1.1.1.330). Catalysed by 17beta-estradiol 17-dehydrogenase / very-long-chain 3-oxoacyl-CoA reductase: HSD17B12 (123810137), 123822914.
  Very-long-chain (3R)-3-hydroxyacyl-CoA => Very-long-chain trans-2,3-dehydroacyl-CoA. Very-long-chain (3R)-3-hydroxyacyl-CoA <=> Very-long-chain trans-2,3-dehydroacyl-CoA + H2O (R10827, EC 4.2.1.134). Catalysed by very-long-chain (3R)-3-hydroxyacyl-CoA dehydratase: HACD3 (123808370), HACD4 (123819714), HACD2 (123827166), HACD1 (123831181).
  Very-long-chain trans-2,3-dehydroacyl-CoA => Long-chain acyl-CoA. Very-long-chain acyl-CoA + NADP+ <=> Very-long-chain trans-2,3-dehydroacyl-CoA + NADPH + H+ (R10828, EC 1.3.1.93). Catalysed by very-long-chain enoyl-CoA reductase: TECR (123828267).
  Long-chain acyl-CoA => Long-chain fatty acid. Long-chain acyl-CoA + H2O <=> Long-chain fatty acid + CoA (R09450, EC 3.1.2.2). Catalysed by acyl-coenzyme A thioesterase 1/2/4: 123808265, 123808267, 123808379, 123808582, 123808865; acyl-coenzyme A thioesterase THEM4: THEM4 (123804296); acyl-coenzyme A thioesterase 7: ACOT7; acyl-coenzyme A thioesterase THEM5: THEM5 (123804297); acyl-coenzyme A thioesterase MBLAC2: MBLAC2 (123824971).

The pathway described above: Fatty acid elongation - Phyllostomus hastatus (greater spear-nosed bat)
KEGG pathway phas00062
Class: Metabolism > Lipid metabolism

Modules complete in this genome:
  Fatty acid elongation in endoplasmic reticulum (M00415)
  Fatty acid elongation in mitochondria (M00085)
